Protein biosynthesis > translation initiation > Pre-Initiation Complex (PIC) module > eIF2 Met-tRNA binding factor activity > eIF2-GDP recycling complex (eIF2B) > component eIF2B-gamma
Cucumis sativus L., MapMan bin assignment (PLAZA 5.0)

Identifier: 17.4.1.2.3.3
Parent bin: Protein biosynthesis > translation initiation > Pre-Initiation Complex (PIC) module > eIF2 Met-tRNA binding factor activity > eIF2-GDP recycling complex (eIF2B)

Genes assigned to this bin (1):
- CsaV3_1G041930
